Organism: Kitasatospora griseola. Proteins placed by automatic annotation (unreviewed entries).

Other members. Genes: pafA (TR51_15195, A0A0D0Q2X5)

Pathway: protein pupylation (protein modification) in Kitasatospora griseola.
